# Protein export - Antarcticibacterium arcticum
KEGG pathway anp03060
Organism: Antarcticibacterium arcticum (Prokaryotes > Bacteria > Bacteroidota > Antarcticibacterium)
Derived from the reference map by orthology, which does not show that the pathway is active here.
Class: Genetic Information Processing > Folding, sorting and degradation

The protein export is the active transport of proteins from the cytoplasm to the exterior of the cell, or to the periplasmic compartment in Gram-negative bacteria. The sec dependent pathway is the general protein export system that transports newly synthesized proteins into or across the cell membrane. The translocation channel is formed from a conserved trimeric membrane protein complex, called the Sec61/SecY complex. The twin-arginine translocation (Tat) pathway is another protein transport system that transports folded proteins in bacteria, archaea, and chloroplasts. Many Tat systems comprise three functionally different membrane proteins, TatA, TatB, and TatC, but TatA and TatE seem to have overlapping functions, with TatA having by far the more important role.

Genes
* secY (FK178_14640): preprotein translocase subunit SecY [K03076]
* secE (FK178_07955): preprotein translocase subunit SecE [K03073]
* secG (FK178_10025): preprotein translocase subunit SecG [K03075]
* FK178_14855: protein translocase subunit SecDF [K12257]
* yajC (FK178_08255): preprotein translocase subunit YajC [K03210]
* yidC (FK178_07030): membrane protein insertase YidC [K03217]
* secA (FK178_08695): preprotein translocase subunit SecA [K03070; EC 7.4.2.8]
* FK178_14755: signal recognition particle protein [K03106; EC 3.6.5.4]
* ffs (FK178_07405): signal recognition particle sRNA small type [K01983]
* ftsY (FK178_07715): signal recognition particle-docking protein FtsY [K03110]
* arsA (FK178_02535): arsenical pump-driving ATPase [K01551; EC 7.3.2.7, 7.3.-.-]
* tatA (FK178_12435): twin-arginine translocase TatA/TatE family subunit [K03116]
* FK178_00305: twin-arginine translocase TatA/TatE family subunit [K03116]
* tatC (FK178_08340): twin-arginine translocase subunit TatC [K03118]
* lepB (FK178_06545): signal peptidase I [K03100; EC 3.4.21.89]
* FK178_12890: lipoprotein signal peptidase [K03101; EC 3.4.23.36]
* FK178_05445: lipoprotein signal peptidase [K03101; EC 3.4.23.36]
